Central carbon metabolism in cancer - Balaenoptera acutorostrata scammoni (minke whale)
KEGG pathway bacu05230
Organism: Balaenoptera acutorostrata scammoni (minke whale) (Eukaryotes > Animals > Mammals > Artiodactyla)
Projected from a reference pathway through KEGG orthologs, so not all of it need apply to this organism.
Class: Human Diseases > Cancer: overview

Malignant transformation of cells requires specific adaptations of cellular metabolism to support growth and survival. In the early twentieth century, Otto Warburg established that there are fundamental differences in the central metabolic pathways operating in malignant tissue. He showed that cancer cells consume a large amount of glucose, maintain high rate of glycolysis and convert a majority of glucose into lactic acid even under normal oxygen concentrations (Warburg's Effects). More recently, it has been recognized that the 'Warburg effect' encompasses a similarly increased utilization of glutamine. From the intermediate molecules provided by enhanced glycolysis and glutaminolysis, cancer cells synthesize most of the macromolecules required for the duplication of their biomass and genome. These cancer-specific alterations represent a major consequence of genetic mutations and the ensuing changes of signalling pathways in cancer cells. Three transcription factors, c-MYC, HIF-1 and p53, are key regulators and coordinate regulation of cancer metabolism in different ways, and many other oncogenes and tumor suppressor genes cluster along the signaling pathways that regulate c-MYC, HIF-1 and p53.

Interactions and regulation (reference wiring, genes placed by orthology)
TP53 indirectly activates SCO2.
SIRT6 inhibits MYC and HIF1A.
KIT group (KIT, MET, RET, EGFR, ERBB2, NTRK1, NTRK3, PDGFRA, PDGFRB, FGFR1, FGFR2, FGFR3, FLT3) indirectly activates HRAS/KRAS/NRAS.
HRAS/KRAS/NRAS activates RAF1.
RAF1 activates MAP2K1/MAP2K2 by phosphorylation.
MAP2K1/MAP2K2 activates MAPK1/MAPK3 by phosphorylation.
MAPK1/MAPK3 activates MYC by phosphorylation.
MYC induces expression of GLS/GLS2, SLC1A5, SLC2A2, SLC2A1, HK1 group (HK1, HKDC1, HK3, HK2), PGAM1/PGAM2, PKM and LDHAL6B group (LDHAL6B, LDHB, LDHC, LDHA, LDHAL6A, 103006573 [LDH], 102998067 [LDH]).
TP53 has lost its interaction with SCO2.
TP53 has lost its interaction with G6PD and SLC2A1/SLC2A2.
SIRT6 has lost its interaction with MYC and HIF1A.
HIF1A induces expression of SLC2A1, HK1 group, PGAM1/PGAM2, LDHAL6B group, PKM, PFKP/PFKM/PFKL and PDK1.
EGFR indirectly activates PIK3CA group (PIK3CA, PIK3CB, PIK3CD, PIK3R3, PIK3R2, PIK3R1).
PIK3CA group indirectly activates AKT3/AKT1/AKT2.
AKT3/AKT1/AKT2 indirectly activates MTOR.
MTOR indirectly activates HIF1A and SLC7A5.
ERBB2 indirectly activates PIK3CA group.
MET indirectly activates PIK3CA group.
TP53 has lost its interaction with TIGAR and PTEN.
PDK1 inhibits PDHA1/PDHB.

Genes
SLC2A1 (103013089): solute carrier family 2, facilitated glucose transporter member 1-like [K07299]
SLC2A2 (103000646): solute carrier family 2 member 2 [K07593]
GCK (103004735): glucokinase [K12407; EC 2.7.1.2]
PKM (102999998): pyruvate kinase, muscle [K00873; EC 2.7.1.40]
PDHA1 (103016773): pyruvate dehydrogenase (lipoamide) alpha 1 [K00161; EC 1.2.4.1]
PDHB (103021119): pyruvate dehydrogenase (lipoamide) beta [K00162; EC 1.2.4.1]
PDK1 (103016999): pyruvate dehydrogenase kinase 1 [K12077; EC 2.7.11.2]
TP53 (103003426): tumor protein p53 [K04451]
SCO2 (103013012): protein SCO2 homolog, mitochondrial-like [K23755]
SLC1A5 (102998561): solute carrier family 1 member 5 [K05616]
SIRT3 (103011694): sirtuin 3 [K11413; EC 2.3.1.286]
SLC16A3 (103018145): solute carrier family 16 member 3 [K08180]
SIRT6 (103017769): sirtuin 6 [K11416; EC 2.3.1.286]
MYC (103016933): v-myc avian myelocytomatosis viral oncogene homolog [K04377]
HIF1A (103008124): hypoxia inducible factor 1 alpha subunit [K08268]
KIT (102999027): KIT proto-oncogene receptor tyrosine kinase [K05091; EC 2.7.10.1]
MET (103002086): MET proto-oncogene, receptor tyrosine kinase [K05099; EC 2.7.10.1]
RET (103006627): ret proto-oncogene [K05126; EC 2.7.10.1]
EGFR (103017029): epidermal growth factor receptor [K04361; EC 2.7.10.1]
ERBB2 (103002640): erb-b2 receptor tyrosine kinase 2 [K05083; EC 2.7.10.1]
NTRK1 (103003654): neurotrophic receptor tyrosine kinase 1 [K03176; EC 2.7.10.1]
NTRK3 (103011612): neurotrophic receptor tyrosine kinase 3 [K05101; EC 2.7.10.1]
PDGFRA (102998016): platelet derived growth factor receptor alpha [K04363; EC 2.7.10.1]
PDGFRB (103019883): platelet derived growth factor receptor beta [K05089; EC 2.7.10.1]
FGFR1 (103017733): fibroblast growth factor receptor 1 [K04362; EC 2.7.10.1]
FGFR2 (103012184): fibroblast growth factor receptor 2 [K05093; EC 2.7.10.1]
FGFR3 (103002473): fibroblast growth factor receptor 3 [K05094; EC 2.7.10.1]
FLT3 (103008462): fms related tyrosine kinase 3 [K05092; EC 2.7.10.1]
HRAS (103006545): HRas proto-oncogene, GTPase [K02833]
KRAS (103015457): KRAS proto-oncogene, GTPase [K07827]
NRAS (103004931): neuroblastoma RAS viral oncogene homolog [K07828]
RAF1 (103014337): Raf-1 proto-oncogene, serine/threonine kinase [K04366; EC 2.7.11.1]
MAP2K1 (103017381): mitogen-activated protein kinase kinase 1 [K04368; EC 2.7.12.2]
MAP2K2 (103018627): mitogen-activated protein kinase kinase 2 [K04369; EC 2.7.12.2]
MAPK1 (102999619): mitogen-activated protein kinase 1 [K04371; EC 2.7.11.24]
MAPK3 (103002590): mitogen-activated protein kinase 3 [K04371; EC 2.7.11.24]
GLS (103020183): glutaminase [K01425; EC 3.5.1.2]
GLS2 (103003592): glutaminase 2 [K01425; EC 3.5.1.2]
G6PD (103016715): glucose-6-phosphate dehydrogenase [K00036; EC 1.1.1.49, 1.1.1.363]
HK1 (103000123): hexokinase 1 [K00844; EC 2.7.1.1]
HKDC1 (103000583): hexokinase domain containing 1 [K00844; EC 2.7.1.1]
HK3 (103011120): hexokinase 3 [K00844; EC 2.7.1.1]
HK2 (103005558): hexokinase 2 [K00844; EC 2.7.1.1]
PFKP (103005952): phosphofructokinase, platelet [K00850; EC 2.7.1.11]
PFKM (103009421): phosphofructokinase, muscle [K00850; EC 2.7.1.11]
PFKL (103014534): phosphofructokinase, liver type [K00850; EC 2.7.1.11]
PGAM1 (103007307): phosphoglycerate mutase 1 [K01834; EC 5.4.2.11]
PGAM2 (103020160): phosphoglycerate mutase 2-like [K01834; EC 5.4.2.11]
LDHAL6B (103015334): L-lactate dehydrogenase A-like 6B-like [K00016; EC 1.1.1.27]
103006573: L-lactate dehydrogenase A chain-like [K00016; EC 1.1.1.27]
LDHB (103008045): lactate dehydrogenase B [K00016; EC 1.1.1.27]
LDHC (103018917): lactate dehydrogenase C [K00016; EC 1.1.1.27]
LDHA (103019556): lactate dehydrogenase A [K00016; EC 1.1.1.27]
102998067: L-lactate dehydrogenase B chain-like [K00016; EC 1.1.1.27]
LDHAL6A (103006265): lactate dehydrogenase A like 6A [K00016; EC 1.1.1.27]
IDH1 (103019163): isocitrate dehydrogenase (NADP(+)) 1, cytosolic [K00031; EC 1.1.1.42]
IDH2 (103003463): isocitrate dehydrogenase (NADP(+)) 2, mitochondrial [K00031; EC 1.1.1.42]
TIGAR (103002696): TP53 induced glycolysis regulatory phosphatase [K14634; EC 3.1.3.46]
PTEN (102998704): phosphatase and tensin homolog [K01110; EC 3.1.3.16, 3.1.3.48, 3.1.3.67]
PIK3CA (103012691): phosphatidylinositol-4,5-bisphosphate 3-kinase catalytic subunit alpha [K00922; EC 2.7.1.153]
PIK3CB (103012931): phosphatidylinositol-4,5-bisphosphate 3-kinase catalytic subunit beta [K00922; EC 2.7.1.153]
PIK3CD (103014043): phosphatidylinositol-4,5-bisphosphate 3-kinase catalytic subunit delta [K00922; EC 2.7.1.153]
PIK3R3 (103008077): phosphoinositide-3-kinase regulatory subunit 3 [K02649]
PIK3R2 (103009307): phosphoinositide-3-kinase regulatory subunit 2 [K02649]
PIK3R1 (103007464): phosphoinositide-3-kinase regulatory subunit 1 [K02649]
AKT3 (103002026): AKT serine/threonine kinase 3 [K04456; EC 2.7.11.1]
AKT1 (103013147): AKT serine/threonine kinase 1 [K04456; EC 2.7.11.1]
AKT2 (103004139): AKT serine/threonine kinase 2 [K04456; EC 2.7.11.1]
MTOR (103004460): mechanistic target of rapamycin [K07203; EC 2.7.11.1]
SLC7A5 (103009963): solute carrier family 7 member 5 [K13780]

Compounds on the reference map, across all species
Pyruvate; Acetyl-CoA; L-Glutamate; 2-Oxoglutarate; D-Glucose; Oxaloacetate; Glycine; L-Alanine; Succinate; L-Aspartate; L-Arginine; L-Glutamine; L-Serine; L-Methionine; Phosphoenolpyruvate; L-Tryptophan; L-Phenylalanine; L-Tyrosine; D-Fructose 6-phosphate; D-Glucose 6-phosphate; L-Cysteine; Fumarate; L-Leucine; L-Histidine; L-Proline; (S)-Malate; L-Asparagine; Citrate; L-Valine; (S)-Lactate; 3-Phospho-D-glycerate; Isocitrate; D-Fructose 1,6-bisphosphate; L-Isoleucine; 2-Phospho-D-glycerate; beta-D-Fructose 2,6-bisphosphate; Superoxide

Related pathways
Glycolysis / Gluconeogenesis; Citrate cycle (TCA cycle); Pentose phosphate pathway; Oxidative phosphorylation; Alanine, aspartate and glutamate metabolism; Glycine, serine and threonine metabolism; Arginine and proline metabolism; Fatty acid metabolism; MAPK signaling pathway; HIF-1 signaling pathway; mTOR signaling pathway; PI3K-Akt signaling pathway
